Organism: Brassica oleracea
Source: MapMan bin assignment (PLAZA 5.0)

Genes assigned to this bin (4):
BolC9t53376H, BolC4t26115H, BolC7t44386H, BolC2t11668H

MapMan bin: Amino acid metabolism > degradation > proline > proline dehydrogenase
Identifier: 4.2.3.1
Parent bin: Amino acid metabolism > degradation > proline
